# Amino sugar and nucleotide sugar metabolism - Vibrio fluvialis
KEGG pathway vfl00520
Organism: Vibrio fluvialis (Prokaryotes > Bacteria > other Gammaproteobacteria > Vibrio)
Derived from the reference map by orthology, which does not show that the pathway is active here.
Only part of this genome's gene assignments is listed here.
Class: Metabolism > Glycan biosynthesis and metabolism

UDP-MurNAc biosynthesis, Fru-6P => UDP-MurNAc (module M00995, complete in this genome)
1. D-Fructose 6-phosphate => D-Glucosamine 6-phosphate. L-Glutamine + D-Fructose 6-phosphate <=> L-Glutamate + D-Glucosamine 6-phosphate (R00768, EC 2.6.1.16). Catalysed by glutamine---fructose-6-phosphate transaminase (isomerizing): glmS (AL536_18330).
2. D-Glucosamine 6-phosphate <=> alpha-D-Glucosamine 1-phosphate. alpha-D-Glucosamine 1-phosphate <=> D-Glucosamine 6-phosphate (R02060, EC 5.4.2.10). Catalysed by phosphoglucosamine mutase: AL536_08470.
3. alpha-D-Glucosamine 1-phosphate => N-Acetyl-alpha-D-glucosamine 1-phosphate. Acetyl-CoA + alpha-D-Glucosamine 1-phosphate <=> CoA + N-Acetyl-alpha-D-glucosamine 1-phosphate (R05332, EC 2.3.1.157). Catalysed by bifunctional UDP-N-acetylglucosamine pyrophosphorylase / glucosamine-1-phosphate N-acetyltransferase: glmU (AL536_20370).
4. N-Acetyl-alpha-D-glucosamine 1-phosphate => UDP-N-acetyl-alpha-D-glucosamine. UTP + N-Acetyl-alpha-D-glucosamine 1-phosphate <=> Diphosphate + UDP-N-acetyl-alpha-D-glucosamine (R00416, EC 2.7.7.23). Catalysed by bifunctional UDP-N-acetylglucosamine pyrophosphorylase / glucosamine-1-phosphate N-acetyltransferase: glmU.
5. UDP-N-acetyl-alpha-D-glucosamine => UDP-N-acetyl-3-(1-carboxyvinyl)-D-glucosamine. Phosphoenolpyruvate + UDP-N-acetyl-alpha-D-glucosamine <=> UDP-N-acetyl-3-(1-carboxyvinyl)-D-glucosamine + Orthophosphate (R00660, EC 2.5.1.7). Catalysed by UDP-N-acetylglucosamine 1-carboxyvinyltransferase: murA (AL536_22380).
6. UDP-N-acetyl-3-(1-carboxyvinyl)-D-glucosamine => UDP-N-acetylmuramate. UDP-N-acetylmuramate + NAD+ <=> UDP-N-acetyl-3-(1-carboxyvinyl)-D-glucosamine + NADH + H+ (R03191, EC 1.3.1.98). Catalysed by UDP-N-acetylmuramate dehydrogenase: AL536_19310. Alternatively: UDP-N-acetylmuramate + NADP+ <=> UDP-N-acetyl-3-(1-carboxyvinyl)-D-glucosamine + NADPH + H+ (R03192, EC 1.3.1.98). Catalysed by UDP-N-acetylmuramate dehydrogenase: AL536_19310.

UDP-Gal biosynthesis, Gal => UDP-Gal (module M00554, complete in this genome)
1. alpha-D-Galactose => alpha-D-Galactose 1-phosphate. ATP + alpha-D-Galactose <=> ADP + alpha-D-Galactose 1-phosphate (R01092, EC 2.7.1.6). Catalysed by galactokinase: AL536_09730.
2. alpha-D-Galactose 1-phosphate <=> UDP-alpha-D-galactose. UDP-glucose + alpha-D-Galactose 1-phosphate <=> D-Glucose 1-phosphate + UDP-alpha-D-galactose (R00955, EC 2.7.7.12). Catalysed by UDPglucose--hexose-1-phosphate uridylyltransferase: AL536_09725.

UDP-GlcA/GalA biosynthesis, UDP-Glc => UDP-GlcA => UDP-GalA (module M00999, complete in this genome)
1. UDP-glucose => UDP-glucuronate. UDP-glucose + H2O + 2 NAD+ <=> UDP-glucuronate + 2 NADH + 2 H+ (R00286, EC 1.1.1.22). Catalysed by UDPglucose 6-dehydrogenase: AL536_19655.
2. UDP-glucuronate <=> UDP-D-galacturonate (R01385, EC 5.1.3.6). Catalysed by UDP-glucuronate 4-epimerase: AL536_19725.

UDP-Glc biosynthesis, Glc => UDP-Glc (module M00549, partly present)
1. alpha-D-Glucose => alpha-D-Glucose 6-phosphate. Reaction R01786 or R02189.
2. alpha-D-Glucose 6-phosphate <=> D-Glucose 1-phosphate. D-Glucose 1-phosphate <=> alpha-D-Glucose 6-phosphate (R00959, EC 5.4.2.2). Catalysed by phosphoglucomutase: AL536_09990.
3. D-Glucose 1-phosphate <=> UDP-glucose. UTP + D-Glucose 1-phosphate <=> Diphosphate + UDP-glucose (R00289, EC 2.7.7.9). Catalysed by UTP--glucose-1-phosphate uridylyltransferase: galU (AL536_18820).

GDP-Man biosynthesis, Fru-6P => GDP-Man (module M01000, partly present)
1. D-Fructose 6-phosphate <=> D-Mannose 6-phosphate. D-Mannose 6-phosphate <=> D-Fructose 6-phosphate (R00772, EC 5.3.1.8). Catalysed by mannose-6-phosphate isomerase: manA (AL536_04770), manA (AL536_06095), manA (AL536_06560).
2. D-Mannose 6-phosphate <=> D-Mannose 1-phosphate (R01818, EC 5.4.2.8). Catalysed by phosphomannomutase: AL536_00535, AL536_06120.
3. D-Mannose 1-phosphate <=> GDP-mannose. Reaction R00885.

Further reactions
- 1,6-Anhydro-N-acetyl-beta-muramate => N-Acetylmuramic acid 6-phosphate. ATP + 1,6-Anhydro-N-acetyl-beta-muramate + H2O <=> ADP + N-Acetylmuramic acid 6-phosphate (R12755, EC 2.7.1.170). Catalysed by anhydro-N-acetylmuramic acid kinase: AL536_08730.
- N-Acetyl-D-glucosamine => N-Acetyl-D-glucosamine 6-phosphate. ATP + N-Acetyl-D-glucosamine <=> ADP + N-Acetyl-D-glucosamine 6-phosphate (R01201, EC 2.7.1.59). Catalysed by N-acetylglucosamine kinase: AL536_13305.
- UDP-glucose <=> UDP-alpha-D-galactose (R00291, EC 5.1.3.2). Catalysed by UDP-glucose 4-epimerase: galE (AL536_01975), galE (AL536_09720).
- D-Glucosamine 6-phosphate => D-Fructose 6-phosphate. D-Glucosamine 6-phosphate + H2O <=> D-Fructose 6-phosphate + Ammonia (R00765, EC 3.5.99.6). Catalysed by glucosamine-6-phosphate deaminase: AL536_00380.
- Chitin => N-Acetyl-D-glucosamine. Chitin + H2O <=> N-Acetyl-D-glucosamine + Chitin (R01206, EC 3.2.1.14). Catalysed by chitinase: AL536_07360.
- N-Acetyl-D-glucosamine 6-phosphate => D-Glucosamine 6-phosphate. N-Acetyl-D-glucosamine 6-phosphate + H2O <=> D-Glucosamine 6-phosphate + Acetate (R02059, EC 3.5.1.25). Catalysed by N-acetylglucosamine-6-phosphate deacetylase: AL536_16215.
- N-Acetyl-D-glucosamine => N-Acetyl-D-glucosamine 6-phosphate. Protein N(pi)-phospho-L-histidine + N-Acetyl-D-glucosamine <=> Protein histidine + N-Acetyl-D-glucosamine 6-phosphate (R05199, EC 2.7.1.193). Catalysed by sugar PTS system EIIA component: AL536_16370; N-acetylglucosamine PTS system EIICBA or EIICB component: AL536_16210.
- D-Glucosamine => D-Glucosamine 6-phosphate. ATP + D-Glucosamine <=> ADP + D-Glucosamine 6-phosphate (R01961, EC 2.7.1.8). Catalysed by glucosamine kinase: AL536_08345.
- Chitin => Chitobiose. Chitin + H2O <=> Chitobiose + Chitin (R02334, EC 3.2.1.14). Catalysed by chitinase: AL536_07360.
- Chitobiose => N-Acetyl-D-glucosamine. Chitobiose + H2O <=> 2 N-Acetyl-D-glucosamine (R00022, EC 3.2.1.52). Catalysed by beta-N-acetylhexosaminidase: AL536_08735; hexosaminidase: AL536_08340, AL536_09320.
- Chitobiose => N-Acetyl-D-glucosamine + N-Acetyl-alpha-D-glucosamine 1-phosphate. Chitobiose + Orthophosphate <=> N-Acetyl-D-glucosamine + N-Acetyl-alpha-D-glucosamine 1-phosphate (R09942, EC 2.4.1.280). Catalysed by N,N'-diacetylchitobiose phosphorylase: AL536_08335.
- N-Acetylmuramic acid 6-phosphate <=> N-Acetyl-D-glucosamine 6-phosphate. (R)-Lactate + N-Acetyl-D-glucosamine 6-phosphate <=> N-Acetylmuramic acid 6-phosphate + H2O (R08555, EC 4.2.1.126). Catalysed by N-acetylmuramic acid 6-phosphate etherase: murQ (AL536_03390), murQ (AL536_08725).
- N-Acetylmuramate => N-Acetylmuramic acid 6-phosphate. N-Acetylmuramate + Protein N(pi)-phospho-L-histidine <=> N-Acetylmuramic acid 6-phosphate + Protein histidine (R08559, EC 2.7.1.192). Catalysed by sugar PTS system EIIA component: AL536_16370; N-acetylmuramic acid PTS system EIICB component: AL536_03395.
- alpha-D-Glucose 6-phosphate <=> beta-D-Fructose 6-phosphate (R02740, EC 5.3.1.9). Catalysed by glucose-6-phosphate isomerase: AL536_18965.
- alpha-D-Glucose 6-phosphate <=> D-Fructose 6-phosphate (R13199, EC 5.3.1.9). Catalysed by glucose-6-phosphate isomerase: AL536_18965.
- D-Glucose 1-phosphate <=> ADP-glucose. ATP + D-Glucose 1-phosphate <=> Diphosphate + ADP-glucose (R00948, EC 2.7.7.27). Catalysed by glucose-1-phosphate adenylyltransferase: glgC (AL536_02910), glgC (AL536_05730), glgC (AL536_12095).
- D-Glucose 1-phosphate => dTDP-glucose. dTTP + D-Glucose 1-phosphate <=> Diphosphate + dTDP-glucose (R02328, EC 2.7.7.24). Catalysed by glucose-1-phosphate thymidylyltransferase: rfbA (AL536_19605).
- D-Fructose => D-Fructose 6-phosphate. ATP + D-Fructose <=> ADP + D-Fructose 6-phosphate (R00760, EC 2.7.1.4). Catalysed by fructokinase: AL536_11620.
- D-Glucose => alpha-D-Glucose 6-phosphate. Protein N(pi)-phospho-L-histidine + D-Glucose <=> Protein histidine + alpha-D-Glucose 6-phosphate (R02738, EC 2.7.1.199). Catalysed by sugar PTS system EIIA component: AL536_16370; glucose PTS system EIICB or EIICBA component: AL536_10530; glucose PTS system EIICBA or EIICB component: AL536_10520.

Modules complete in this genome
- UDP-Gal biosynthesis, Gal => UDP-Gal (M00554)
- UDP-GlcNAc biosynthesis, prokaryotes, Fru-6P => UDP-GlcNAc (M00909)
- UDP-MurNAc biosynthesis, Fru-6P => UDP-MurNAc (M00995)
- UDP-GlcA/GalA biosynthesis, UDP-Glc => UDP-GlcA => UDP-GalA (M00999)
